# Secondary metabolism > terpenoids > methylerythritol phosphate (MEP) pathway > 1-deoxy-d-xylulose 5-phosphate import

Organism: Schrenkiella parvula
Source: MapMan bin assignment (PLAZA 5.0)

Secondary metabolism > terpenoids > methylerythritol phosphate (MEP) pathway > 1-deoxy-d-xylulose 5-phosphate import > D-xylulose kinase (4):
- SpUn0011_0010
- SpUn0057_0010
- SpUn0078_0010
- SpUn0134_0020

Secondary metabolism > terpenoids > methylerythritol phosphate (MEP) pathway > 1-deoxy-d-xylulose 5-phosphate import > D-xylulose 5-phosphate transporter (1):
Sp6g26590

Identifier: 9.1.2.1
Parent bin: Secondary metabolism > terpenoids > methylerythritol phosphate (MEP) pathway
Child terms with annotated genes: Secondary metabolism > terpenoids > methylerythritol phosphate (MEP) pathway > 1-deoxy-d-xylulose 5-phosphate import > D-xylulose kinase (4); Secondary metabolism > terpenoids > methylerythritol phosphate (MEP) pathway > 1-deoxy-d-xylulose 5-phosphate import > D-xylulose 5-phosphate transporter (1)
